Pathway: Steroid biosynthesis - Oreochromis aureus (blue tilapia)
KEGG pathway oau00100
Organism: Oreochromis aureus (blue tilapia) (Eukaryotes > Animals > Fishes > other Teleostei)
Genes are placed on KEGG's reference pathway by orthology. The organism may not use every step.
Class: Metabolism > Lipid metabolism

Cholesterol biosynthesis, FPP => cholesterol (module M00101, complete in this genome):
1. trans,trans-Farnesyl diphosphate => Presqualene diphosphate. 2 trans,trans-Farnesyl diphosphate <=> Diphosphate + Presqualene diphosphate (R00702, EC 2.5.1.21). Catalysed by farnesyl-diphosphate farnesyltransferase: fdft1 (116310709).
2. Presqualene diphosphate => Squalene. Presqualene diphosphate + NADPH + H+ <=> Diphosphate + Squalene + NADP+ (R02872, EC 2.5.1.21). Catalysed by farnesyl-diphosphate farnesyltransferase: fdft1.
3. Squalene => (S)-2,3-Epoxysqualene. Squalene + Oxygen + [Reduced NADPH---hemoprotein reductase] <=> (S)-2,3-Epoxysqualene + [Oxidized NADPH---hemoprotein reductase] + H2O (R02874, EC 1.14.14.17). Catalysed by squalene monooxygenase: sqlea (116320637).
4. (S)-2,3-Epoxysqualene <=> Lanosterol (R03199, EC 5.4.99.7). Catalysed by lanosterol synthase: lss (116309479).
5. Lanosterol => 4,4-Dimethyl-5alpha-cholesta-8,14,24-trien-3beta-ol. Lanosterol + 3 [Reduced NADPH---hemoprotein reductase] + 3 Oxygen <=> 4,4-Dimethyl-5alpha-cholesta-8,14,24-trien-3beta-ol + Formate + 3 [Oxidized NADPH---hemoprotein reductase] + 4 H2O (R05640, EC 1.14.14.154). Catalysed by sterol 14alpha-demethylase: cyp51a1 (116320002).
6. 4,4-Dimethyl-5alpha-cholesta-8,14,24-trien-3beta-ol => 14-Demethyllanosterol. 14-Demethyllanosterol + NADP+ <=> 4,4-Dimethyl-5alpha-cholesta-8,14,24-trien-3beta-ol + NADPH + H+ (R05639, EC 1.3.1.70). Catalysed by Delta14-sterol reductase: tm7sf2 (116323214); Delta14-sterol reductase (lamin-B receptor): lbr (116314226).
7. 14-Demethyllanosterol => 4alpha-Methylzymosterol-4-carboxylate. 14-Demethyllanosterol + 6 Ferrocytochrome b5 + 3 Oxygen + 6 H+ <=> 4alpha-Methylzymosterol-4-carboxylate + 6 Ferricytochrome b5 + 4 H2O (R07509, EC 1.14.18.9). Catalysed by methylsterol monooxygenase: msmo1 (116334008).
8. 4alpha-Methylzymosterol-4-carboxylate => 3-Keto-4-methylzymosterol. 4alpha-Methylzymosterol-4-carboxylate + NADP+ <=> 3-Keto-4-methylzymosterol + NADPH + H+ + CO2 (R07494, EC 1.1.1.170). Catalysed by sterol-4alpha-carboxylate 3-dehydrogenase (decarboxylating): nsdhl (116324542).
9. 3-Keto-4-methylzymosterol => 4alpha-Methylzymosterol. 3-Keto-4-methylzymosterol + NADPH + H+ <=> 4alpha-Methylzymosterol + NADP+ (R07495, EC 1.1.1.270). Catalysed by 17beta-estradiol 17-dehydrogenase / 3beta-hydroxysteroid 3-dehydrogenase: hsd17b7 (116327922), 116331994.
10. 4alpha-Methylzymosterol => 4alpha-Carboxy-5alpha-cholesta-8,24-dien-3beta-ol. 4alpha-Methylzymosterol + 6 Ferrocytochrome b5 + 3 Oxygen + 6 H+ <=> 4alpha-Carboxy-5alpha-cholesta-8,24-dien-3beta-ol + 6 Ferricytochrome b5 + 4 H2O (R12403, EC 1.14.18.9). Catalysed by methylsterol monooxygenase: msmo1.
11. 4alpha-Carboxy-5alpha-cholesta-8,24-dien-3beta-ol => Zymosterone. 4alpha-Carboxy-5alpha-cholesta-8,24-dien-3beta-ol + NADP+ <=> Zymosterone + NADPH + H+ + CO2 (R12404, EC 1.1.1.170). Catalysed by sterol-4alpha-carboxylate 3-dehydrogenase (decarboxylating): nsdhl.
12. Zymosterone => Zymosterol. Zymosterone + NADPH + H+ <=> Zymosterol + NADP+ (R12405, EC 1.1.1.270). Catalysed by 17beta-estradiol 17-dehydrogenase / 3beta-hydroxysteroid 3-dehydrogenase: hsd17b7, 116331994.
13. Zymosterol <=> 5alpha-Cholest-8-en-3beta-ol. Zymosterol + NADPH + H+ <=> 5alpha-Cholest-8-en-3beta-ol + NADP+ (R07498, EC 1.3.1.72). Catalysed by Delta24-sterol reductase: dhcr24 (116331179).
14. 5alpha-Cholest-8-en-3beta-ol => Lathosterol. Lathosterol <=> 5alpha-Cholest-8-en-3beta-ol (R03353, EC 5.3.3.5). Catalysed by cholestenol Delta-isomerase: 116330810.
15. Lathosterol => 7-Dehydrocholesterol. Lathosterol + 2 Ferrocytochrome b5 + Oxygen + 2 H+ <=> 7-Dehydrocholesterol + 2 Ferricytochrome b5 + 2 H2O (R07215, EC 1.14.19.20). Catalysed by Delta7-sterol 5-desaturase: 116326335, 116326371.
16. 7-Dehydrocholesterol => Cholesterol. Cholesterol + NAD+ <=> 7-Dehydrocholesterol + NADH + H+ (R01451, EC 1.3.1.21). Catalysed by 7-dehydrocholesterol reductase: dhcr7 (116319954). Alternatively: Cholesterol + NADP+ <=> 7-Dehydrocholesterol + NADPH + H+ (R01456, EC 1.3.1.21). Catalysed by 7-dehydrocholesterol reductase: dhcr7.

Cholecalciferol biosynthesis (module M00103, complete in this genome):
1. 7-Dehydrocholesterol => Vitamin D3. 7-Dehydrocholesterol + hn <=> Vitamin D3 (R03311). Non-enzymatic.
2. Vitamin D3 => Calcidiol. Calcidiol + [Oxidized NADPH---hemoprotein reductase] + H2O <=> Vitamin D3 + [Reduced NADPH---hemoprotein reductase] + Oxygen (R03611, EC 1.14.14.24). Catalysed by vitamin D 25-hydroxylase: cyp2r1 (116327197).
3. Calcidiol => Calcitriol. Calcidiol + 2 Reduced adrenal ferredoxin + 2 H+ + Oxygen <=> Calcitriol + Oxidized adrenal ferredoxin + H2O (R03610, EC 1.14.15.18). Catalysed by calcidiol 1-monooxygenase (25-hydroxyvitamin D3 1alpha-hydroxylase): cyp27b1 (116326616).

Further reactions:
Obtusifoliol => 4alpha-Methyl-5alpha-ergosta-8,14,24(28)-trien-3beta-ol. Obtusifoliol + 3 [Reduced NADPH---hemoprotein reductase] + 3 Oxygen <=> 4alpha-Methyl-5alpha-ergosta-8,14,24(28)-trien-3beta-ol + Formate + 3 [Oxidized NADPH---hemoprotein reductase] + 4 H2O (R05731, EC 1.14.14.154). Catalysed by sterol 14alpha-demethylase: cyp51a1.
4alpha-Methyl-5alpha-ergosta-8,14,24(28)-trien-3beta-ol => 4alpha-Methylfecosterol. 4alpha-Methyl-5alpha-ergosta-8,14,24(28)-trien-3beta-ol + NADPH + H+ <=> 4alpha-Methylfecosterol + NADP+ (R07483, EC 1.3.1.70). Catalysed by Delta14-sterol reductase: tm7sf2.
4alpha-Methylfecosterol <=> 24-Methylenelophenol (R07484, EC 5.3.3.5). Catalysed by cholestenol Delta-isomerase: 116330810.
Delta7-Avenasterol => 5-Dehydroavenasterol. Delta7-Avenasterol + 2 Ferrocytochrome b5 + Oxygen + 2 H+ <=> 5-Dehydroavenasterol + 2 Ferricytochrome b5 + 2 H2O (R07486, EC 1.14.19.20). Catalysed by Delta7-sterol 5-desaturase: 116326335, 116326371.
5-Dehydroavenasterol <=> Isofucosterol (R07487, EC 1.3.1.21). Catalysed by 7-dehydrocholesterol reductase: dhcr7.
Isofucosterol => beta-Sitosterol. Isofucosterol + NADPH + H+ <=> beta-Sitosterol + NADP+ (R07488, EC 1.3.1.-). Catalysed by Delta24-sterol reductase: dhcr24.
Episterol => 5-Dehydroepisterol. Episterol + 2 Ferrocytochrome b5 + Oxygen + 2 H+ <=> 5-Dehydroepisterol + 2 Ferricytochrome b5 + 2 H2O (R07491, EC 1.14.19.20). Catalysed by Delta7-sterol 5-desaturase: 116326335, 116326371.
5-Dehydroepisterol <=> 24-Methylenecholesterol (R07492, EC 1.3.1.21). Catalysed by 7-dehydrocholesterol reductase: dhcr7.
24-Methylenecholesterol => Campesterol. 24-Methylenecholesterol + NADPH + H+ <=> Campesterol + NADP+ (R07493, EC 1.3.1.-). Catalysed by Delta24-sterol reductase: dhcr24.
Episterol => 5,7,24(28)-Ergostatrienol. Episterol + 2 Ferrocytochrome b5 + Oxygen + 2 H+ <=> 5,7,24(28)-Ergostatrienol + 2 Ferricytochrome b5 + 2 H2O (R07505). Catalysed by Delta7-sterol 5-desaturase: 116326335, 116326371.
24-Methylenecholesterol => 24-epi-Campesterol. 24-Methylenecholesterol + NADPH + H+ <=> 24-epi-Campesterol + NADP+ (R11096, EC 1.3.1.-). Catalysed by Delta24-sterol reductase: dhcr24.
Lanosterol <=> 24,25-Dihydrolanosterol. Lanosterol + NADPH + H+ <=> 24,25-Dihydrolanosterol + NADP+ (R03689, EC 1.3.1.72). Catalysed by Delta24-sterol reductase: dhcr24.
Lanosterol => 4,4-Dimethyl-5alpha-cholesta-8,14,24-trien-3beta-ol. Lanosterol + 6 Reduced ferredoxin + 6 H+ + 3 Oxygen <=> 4,4-Dimethyl-5alpha-cholesta-8,14,24-trien-3beta-ol + Formate + 6 Oxidized ferredoxin + 4 H2O (R12323, EC 1.14.15.36). Catalysed by sterol 14alpha-demethylase: cyp51a1.
14-Demethyllanosterol <=> 4,4-Dimethyl-5alpha-cholesta-8-en-3beta-ol. 14-Demethyllanosterol + NADPH + H+ <=> 4,4-Dimethyl-5alpha-cholesta-8-en-3beta-ol + NADP+ (R07499, EC 1.3.1.72). Catalysed by Delta24-sterol reductase: dhcr24.
Zymosterol <=> 5alpha-Cholesta-7,24-dien-3beta-ol (R04804, EC 5.3.3.5). Catalysed by cholestenol Delta-isomerase: 116330810.
7-Dehydrodesmosterol <=> 7-Dehydrocholesterol. 7-Dehydrodesmosterol + NADPH + H+ <=> 7-Dehydrocholesterol + NADP+ (R07507, EC 1.3.1.72). Catalysed by Delta24-sterol reductase: dhcr24.
Lathosterol <=> 5alpha-Cholesta-7,24-dien-3beta-ol. Lathosterol + NADP+ <=> 5alpha-Cholesta-7,24-dien-3beta-ol + NADPH + H+ (R05703, EC 1.3.1.72). Catalysed by Delta24-sterol reductase: dhcr24.
Cholesterol <=> Desmosterol. Cholesterol + NADP+ <=> Desmosterol + H+ + NADPH (R01457, EC 1.3.1.72). Catalysed by Delta24-sterol reductase: dhcr24.
Cholesterol <=> Cholesterol ester. Acyl-CoA + Cholesterol <=> CoA + Cholesterol ester (R01461, EC 2.3.1.26). Catalysed by sterol O-acyltransferase: soat2 (116320715), soat1 (116323167).
Cholesterol ester => Cholesterol. Cholesterol ester + H2O <=> Cholesterol + Fatty acid (R01462, EC 3.1.1.13). Catalysed by lysosomal acid lipase/cholesteryl ester hydrolase: lipf (116324408); bile salt-stimulated lipase: 116319617, 116319620, 116319658.
Calcidiol => Secalciferol. Calcidiol + 2 Reduced adrenal ferredoxin + 2 H+ + Oxygen <=> Secalciferol + 2 Oxidized adrenal ferredoxin + H2O (R09516, EC 1.14.15.16). Catalysed by vitamin D3 24-hydroxylase: cyp24a1 (116319460).
Calcitriol => Calcitetrol. Calcitriol + 2 Reduced adrenal ferredoxin + 2 H+ + Oxygen <=> Calcitetrol + 2 Oxidized adrenal ferredoxin + H2O (R09515, EC 1.14.15.16). Catalysed by vitamin D3 24-hydroxylase: cyp24a1.

Modules complete in this genome:
Cholecalciferol biosynthesis (M00103)
Cholesterol biosynthesis, FPP => cholesterol (M00101)
